Organism: Pseudonocardia broussonetiae. Proteins placed by automatic annotation (unreviewed entries).

Member: 5-amino-6-(D-ribitylamino)uracil--L-tyrosine 4-hydroxyphenyl transferase (EC 2.5.1.147); 7,8-didemethyl-8-hydroxy-5-deazariboflavin synthase (EC 4.3.1.32). Genes: HOP40_12740 (A0A6M6JHB5)
  5-amino-6-(D-ribitylamino)uracil + L-tyrosine + S-adenosyl-L-methionine = 5-amino-5-(4-hydroxybenzyl)-6-(D-ribitylimino)-5,6-dihydrouracil + 2-iminoacetate + 5'-deoxyadenosine + L-methionine + H(+) [RHEA:55200]
  5-amino-5-(4-hydroxybenzyl)-6-(D-ribitylimino)-5,6-dihydrouracil + S-adenosyl-L-methionine = 7,8-didemethyl-8-hydroxy-5-deazariboflavin + 5'-deoxyadenosine + L-methionine + NH4(+) + H(+) [RHEA:55204]

Pathway: coenzyme F0 biosynthesis (cofactor biosynthesis) in Pseudonocardia broussonetiae.
